# Exopolysaccharide biosynthesis - Paraphotobacterium marinum
KEGG pathway pmai00543
Organism: Paraphotobacterium marinum (Prokaryotes > Bacteria > other Gammaproteobacteria > Paraphotobacterium)
The steps and any description are KEGG's general ones. This genome's genes are matched to them by orthology.
Class: Metabolism > Glycan biosynthesis and metabolism

Extracellular polysaccharides or exopolysaccharides (EPS) are diverse macromolecules synthesized by microorganisms and secreted into the surrounding environment. Major parts of biofilms for bacterial communities are formed by exopolysaccharides, such as colonic acid, alginate, Psl polysaccharide, poly-N-acetyl-glucosamine and vibrio polysaccharide. Other examples of EPSs include amylovoran and stewartan in plant-pathogenic bacteria, as well as industrially used xanthan.

## Genes
- cysE (CF386_02780): serine O-acetyltransferase [K00640; EC 2.3.1.30]
